A KEGG organism pathway
Organism: Chryseobacterium gotjawalense (Prokaryotes > Bacteria > Bacteroidota > Chryseobacterium)
The steps and any description are KEGG's general ones. This genome's genes are matched to them by orthology.

[Genes]
- rpoB (QGN23_13205): DNA-directed RNA polymerase subunit beta [K03043; EC 2.7.7.6]
- rpoC (QGN23_13210): DNA-directed RNA polymerase subunit beta' [K03046; EC 2.7.7.6]
- QGN23_11805: DNA-directed RNA polymerase subunit alpha [K03040; EC 2.7.7.6]

Name of this pathway: RNA polymerase - Chryseobacterium gotjawalense
KEGG pathway chrc03020
Class: Genetic Information Processing > Transcription
